A KEGG organism pathway
Organism: Brachybacterium halotolerans subsp. kimchii (Prokaryotes > Bacteria > Actinomycetota > Brachybacterium)
The steps and any description are KEGG's general ones. This genome's genes are matched to them by orthology.

## Genes
* ssb (Bra3105_06545): single-stranded DNA-binding protein [K03111]
* Bra3105_10950: single-stranded DNA-binding protein [K03111]
* recF (Bra3105_11055): DNA replication/repair protein RecF [K03629]
* recO (Bra3105_01800): DNA repair protein RecO [K03584]
* recR (Bra3105_08715): recombination mediator RecR [K06187]
* recA (Bra3105_05055): recombinase RecA [K03553]
* ruvA (Bra3105_03440): Holliday junction branch migration protein RuvA [K03550]
* ruvB (Bra3105_03435): Holliday junction branch migration DNA helicase RuvB [K03551; EC 5.6.2.4]
* ruvC (Bra3105_03445): crossover junction endodeoxyribonuclease RuvC [K01159; EC 3.1.21.10]
* Bra3105_01280: ATP-dependent DNA helicase RecG [K03655; EC 5.6.2.4]
* dnaE (Bra3105_04835): DNA polymerase III subunit alpha [K02337; EC 2.7.7.7]
* dnaN (Bra3105_11050): DNA polymerase III subunit beta [K02338; EC 2.7.7.7]
* holA (Bra3105_01685): DNA polymerase III subunit delta [K02340; EC 2.7.7.7]
* Bra3105_07410: DNA polymerase III subunit delta' [K02341; EC 2.7.7.7]
* Bra3105_03285: DEDD exonuclease domain-containing protein [K02342; EC 2.7.7.7]
* Bra3105_15355: DNA polymerase III subunit epsilon [K02342; EC 2.7.7.7]
* Bra3105_02240: primosomal protein N' [K04066; EC 5.6.2.4]

Name of this pathway: Homologous recombination - Brachybacterium halotolerans subsp. kimchii
KEGG pathway bhh03440
Class: Genetic Information Processing > Replication and repair
